Organism: Petunia axillaris
Source: MapMan bin assignment (PLAZA 5.0)

Steroid sulphotransferase (2):
Peaxi162Scf00490g00002, Peaxi162Scf00285g00052

Hydroxylase (2):
Peaxi162Scf00361g00518 Peaxi162Scf00015g00459

MapMan bin: Phytohormone action > brassinosteroid > conjugation and degradation
Identifier: 11.3.3
Parent bin: Phytohormone action > brassinosteroid
Child terms with annotated genes: Phytohormone action > brassinosteroid > conjugation and degradation > steroid sulphotransferase (2); Phytohormone action > brassinosteroid > conjugation and degradation > brassinosteroid hydroxylase (CYP72B) (2)
